# Nucleotide excision repair - Cutibacterium avidum
KEGG pathway pra03420
Organism: Cutibacterium avidum (Prokaryotes > Bacteria > Actinomycetota > Cutibacterium)
The steps and any description are KEGG's general ones. This genome's genes are matched to them by orthology.
Class: Genetic Information Processing > Replication and repair

Nucleotide excision repair (NER) is a mechanism to recognize and repair bulky DNA damage caused by compounds, environmental carcinogens, and exposure to UV-light. In humans hereditary defects in the NER pathway are linked to at least three diseases: xeroderma pigmentosum (XP), Cockayne syndrome (CS), and trichothiodystrophy (TTD). The repair of damaged DNA involves at least 30 polypeptides within two different sub-pathways of NER known as transcription-coupled repair (TCR-NER) and global genome repair (GGR-NER). TCR refers to the expedited repair of lesions located in the actively transcribed strand of genes by RNA polymerase II (RNAP II). In GGR-NER the first step of damage recognition involves XPC-hHR23B complex together with XPE complex (in prokaryotes, uvrAB complex). The following steps of GGR-NER and TCR-NER are similar.

Genes:
  PALO_08105: transcription-repair coupling factor [K03723; EC 5.6.2.4]
  uvrA (PALO_06850): excinuclease ABC subunit A [K03701]
  PALO_06875: excinuclease ABC subunit B [K03702]
  uvrC (PALO_06835): excinuclease ABC subunit C [K03703]
  PALO_04480: UvrD/REP helicase [K03657; EC 5.6.2.4]
  PALO_04505: UvrD/REP helicase [K03657; EC 5.6.2.4]
  PALO_02180: ATP-dependent DNA helicase PcrA [K03657; EC 5.6.2.4]
  PALO_06945: DNA polymerase I [K02335; EC 2.7.7.7]
  PALO_03055: DNA ligase [K01972; EC 6.5.1.2]
  PALO_08390: DEAD/DEAH box helicase [K10843; EC 5.6.2.4]
